Lysine metabolism in Flaviramulus basaltis DSM 18180
Subsystem of EMBL GEMs Flaviramulus basaltis DSM 18180, a genome-scale metabolic model of Flaviramulus basaltis DSM 18180. It holds 16 reactions and 9 genes.
The model file names no subsystems; reactions are grouped by the subsystem or pathway that their identifiers have in BiGG, VMH, KEGG or MetaCyc, so a group may be only a fragment of its pathway.

1. Lysine oxygenase (LYSMO), EC 1.13.12.2
   L-Lysine + O2 -> CO2 + H+ + H2O + 5-Aminopentanamide  (cytosol)

2. APENTAMAH, EC 3.5.1.30
   H2O + 5-Aminopentanamide -> 5-Aminopentanoate + Ammonia  (cytosol)
   Genes: WP_072400127.1

3. 5-aminopentanoate:2-oxoglutarate aminotransferase (APTNAT), EC 2.6.1.48
   2-Oxoglutarate + 5-Aminopentanoate <-> L-Glutamate + 5-Oxopentanoate  (cytosol)

4. 2 aminoadipate transaminase (AATA), EC 2.6.1.39
   L-Glutamate + 2 Oxoadipate <-> 2-Oxoglutarate + L 2 Aminoadipate  (cytosol)

5. Glutarate-semialdehyde:NAD+ oxidoreductase (OXPTNDH), EC 1.2.1.20
   H2O + NAD+ + 5-Oxopentanoate -> 2 H+ + NADH + Glutarate  (cytosol)
   Genes: WP_034044451.1 or WP_072401714.1 or WP_072402704.1

6. Glutaryl-CoA synthetase (GLCOAS), EC 6.2.1.6
   ATP + CoA + Glutarate -> ADP + Phosphate + Glutaryl-CoA  (cytosol)
   Genes: WP_072401198.1

7. Glutaryl-CoA dehydrogenase (citosol) (GLUTCOADHc), EC 1.3.99.7
   FAD + H+ + Glutaryl-CoA -> Crotonoyl-CoA + CO2 + FADH2  (cytosol)
   Genes: WP_072400090.1

8. Lysine racemase (LYSRC), EC 5.1.1.9
   L-Lysine <-> D-Lysine  (cytosol)

9. D Lysinepyruvate aminotransferase (DLYSPYRAT)
   Pyruvate + D-Lysine <-> D-Alanine + 6-Amino-2-oxohexanoate  (cytosol)

10. PPD2CSPp spontaneous cyclization reaction (AOXHEXCYCL)
   6-Amino-2-oxohexanoate <-> H2O + Delta1-Piperideine-2-carboxylate  (cytosol)

11. L PipecolateNADP 2 oxidoreductase (1PPDCRc), EC 1.5.1.21
   H+ + NADPH + Delta1-Piperideine-2-carboxylate -> NADP+ + L-Pipecolate  (cytosol)

12. L Pipecolateoxygen 1 6 oxidoreductase (LPCOXc), EC 1.5.3.7
   O2 + L-Pipecolate -> H+ + Hydrogen peroxide + 2,3,4,5-Tetrahydropyridine-2-carboxylate  (cytosol)

13. AAPSAS (AADSACYCL), EC 1.2.1.31, 1.4.1.18
   H+ + H2O + 2,3,4,5-Tetrahydropyridine-2-carboxylate <-> L 2 Aminoadipate 6 semialdehyde  (cytosol)

14. L-aminoadipate-semialdehyde dehydrogenase (NADH) (AASAD3), EC 1.2.1.31
   H2O + NAD+ + L 2 Aminoadipate 6 semialdehyde -> 2 H+ + NADH + L 2 Aminoadipate  (cytosol)
   Genes: WP_072400559.1

15. 2 Oxoadipatelipoamde 2 oxidoreductase decarboxylating and acceptor succinylating (OXOADLR), EC 1.2.4.2
   H+ + 2 Oxoadipate + Lipoamide -> CO2 + S-Glutaryldihydrolipoamide  (cytosol)
   Genes: WP_072400680.1

16. Glutaryl CoAdihydrolipoamide S succinyltransferase (GLCOASYNT), EC 2.3.1.61
   CoA + S-Glutaryldihydrolipoamide -> Dihydrolipoamide + Glutaryl-CoA  (cytosol)
   Genes: WP_072400679.1

Genes: WP_072400559.1, WP_072400127.1, WP_072401198.1, WP_072400679.1, WP_072400090.1, WP_072400680.1, WP_034044451.1, WP_072401714.1, WP_072402704.1